Pathway: Cornified envelope formation - Streptomyces cyanogenus
KEGG pathway scyg04382
Organism: Streptomyces cyanogenus (Prokaryotes > Bacteria > Actinomycetota > Streptomyces)
Derived from the reference map by orthology, which does not show that the pathway is active here.
Class: Organismal Systems > Development and regeneration

Genes
- S1361_27450: Glucan endo-1,3-beta-glucosidase precursor [K01201; EC 3.2.1.45]
- pepC (S1361_05490): Aminopeptidase C [K01372; EC 3.4.22.40]
- hutH (S1361_24620): Histidine ammonia-lyase [K01745; EC 4.3.1.3]
